Organism: Actinidia chinensis
Source: PlantRegMap
Method: promoter scan with the factor's binding motif, no further support

Genes with the motif in their promoter (401):
Achn000781, Achn000861, Achn001011, Achn001511, Achn001931, Achn001951, Achn002491, Achn002891, Achn003331, Achn004281, Achn004361, Achn006621, Achn007281, Achn007811, Achn013181, Achn014451, Achn014911, Achn015621, Achn017551, Achn018281, Achn019911, Achn020511, Achn021631, Achn023701, Achn024921,
Achn024961, Achn025571, Achn026071, Achn029261, Achn031481, Achn033271, Achn033541, Achn033801, Achn035861, Achn036511, Achn036701, Achn036931, Achn038741, Achn038811, Achn039311, Achn039911, Achn039941, Achn040111, Achn040121, Achn041761, Achn042421, Achn044211, Achn045941, Achn047301, Achn047311,
Achn049921, Achn050591, Achn051131, Achn053751, Achn053791, Achn054021, Achn058371, Achn061951, Achn062601, Achn063511, Achn064341, Achn066091, Achn066551, Achn067201, Achn067941, Achn068761, Achn069521, Achn069861, Achn070701, Achn072091, Achn072101, Achn072831, Achn073181, Achn076341, Achn077601,
Achn080051, Achn080101, Achn080241, Achn082011, Achn082101, Achn082741, Achn087291, Achn088011, Achn089001, Achn090031, Achn090911, Achn092701, Achn093251, Achn093601, Achn095041, Achn097501, Achn097711, Achn097891, Achn099651, Achn101361, Achn102761, Achn102981, Achn104751, Achn104761, Achn105861,
Achn106561, Achn106911, Achn107611, Achn108241, Achn110551, Achn110751, Achn110761, Achn112791, Achn113561, Achn115461, Achn118011, Achn118051, Achn118631, Achn119911, Achn120631, Achn121371, Achn121631, Achn121831, Achn121941, Achn124281, Achn124701, Achn126981, Achn127651, Achn129621, Achn130651,
Achn130801, Achn131781, Achn132251, Achn132481, Achn134531, Achn134711, Achn136001, Achn136471, Achn137151, Achn139181, Achn139801, Achn140841, Achn141121, Achn141751, Achn141971, Achn142221, Achn142421, Achn142431, Achn143361, Achn145271, Achn145951, Achn147151, Achn147541, Achn149941, Achn150071,
Achn153931, Achn153981, Achn154461, Achn154791, Achn155431, Achn156181, Achn156611, Achn157021, Achn157411, Achn160951, Achn161561, Achn161731, Achn162831, Achn163191, Achn164841, Achn165301, Achn165491, Achn166141, Achn166721, Achn171521, Achn171671, Achn172051, Achn175181, Achn176221, Achn176471,
Achn178801, Achn180281, Achn180771, Achn182481, Achn183441, Achn183911, Achn185061, Achn185951, Achn186271, Achn186821, Achn189081, Achn189841, Achn190111, Achn190271, Achn190311, Achn190511, Achn191901, Achn192891, Achn193121, Achn193721, Achn194121, Achn194151, Achn195481, Achn199771, Achn199891,
Achn200251, Achn200421, Achn200841, Achn202511, Achn205721, Achn207201, Achn209251, Achn209511, Achn209541, Achn212321, Achn216121, Achn216501, Achn218571, Achn219461, Achn220131, Achn220271, Achn220491, Achn220981, Achn221291, Achn222021, Achn222351, Achn222551, Achn223381, Achn225751, Achn227641,
Achn228751, Achn231151, Achn232541, Achn232911, Achn233391, Achn235251, Achn235541, Achn235581, Achn235661, Achn236141, Achn236271, Achn238721, Achn240461, Achn241061, Achn242541, Achn243061, Achn243681, Achn245501, Achn247401, Achn247581, Achn247991, Achn248191, Achn249891, Achn250961, Achn252691,
Achn254261, Achn254721, Achn256291, Achn256831, Achn257831, Achn258291, Achn259301, Achn259641, Achn259911, Achn262771, Achn263311, Achn263571, Achn264761, Achn265051, Achn265381, Achn266121, Achn267001, Achn268211, Achn268911, Achn269141, Achn270071, Achn270081, Achn270601, Achn271331, Achn272371,
Achn275611, Achn278331, Achn278341, Achn278351, Achn279731, Achn279931, Achn280261, Achn280841, Achn281281, Achn283671, Achn285681, Achn286351, Achn287021, Achn287641, Achn288471, Achn289951, Achn291181, Achn291231, Achn291571, Achn291871, Achn292931, Achn293691, Achn293811, Achn296021, Achn297161,
Achn298061, Achn298281, Achn298651, Achn299181, Achn299931, Achn300691, Achn300721, Achn300741, Achn300961, Achn300971, Achn301351, Achn301651, Achn301811, Achn302341, Achn303491, Achn305001, Achn305811, Achn306111, Achn306601, Achn306711, Achn306831, Achn307341, Achn307351, Achn310021, Achn310481,
Achn313181, Achn315411, Achn316951, Achn317181, Achn317961, Achn319491, Achn319821, Achn320391, Achn322861, Achn323111, Achn323531, Achn326101, Achn326551, Achn328491, Achn328921, Achn329681, Achn330561, Achn331271, Achn331561, Achn332101, Achn332341, Achn332351, Achn332581, Achn335761, Achn335981,
Achn336451, Achn337171, Achn337481, Achn338791, Achn341641, Achn341671, Achn341961, Achn342611, Achn343971, Achn345211, Achn349931, Achn350561, Achn350661, Achn351001, Achn351011, Achn351151, Achn352601, Achn352721, Achn353221, Achn356251, Achn358001, Achn358141, Achn358391, Achn358761, Achn361911,
Achn362961, Achn362971, Achn363651, Achn363991, Achn364781, Achn365081, Achn366461, Achn367361, Achn368061, Achn368231, Achn368491, Achn368621, Achn370491, Achn371101, Achn374381, Achn374511, Achn375711, Achn375851, Achn381791, Achn381881, Achn383971, Achn385291, Achn386841, Achn388611, Achn390491,
Achn390891

Regulon: Achn348581 targets
